Pathway: Galactose metabolism - Fundidesulfovibrio sp. YSD1
KEGG pathway fun00052
Organism: Fundidesulfovibrio sp. YSD1
Genes are placed on KEGG's reference pathway by orthology. The organism may not use every step.
Only part of this genome's gene assignments is listed here.
Class: Metabolism > Carbohydrate metabolism

Reactions
* D-Glucose 1-phosphate <=> alpha-D-Glucose 6-phosphate (R00959, EC 5.4.2.2). Catalysed by phosphoglucomutase: pgm (YSD1_02990).
